Organism: Variovorax guangxiensis. Proteins placed by automatic annotation (unreviewed entries).

Sub-pathway: (S)-tetrahydrodipicolinate from L-aspartate
Step 1 of 4: aspartate kinase (EC 2.7.2.4). Genes: EAH82_04165 (A0A502E2M0), GGD71_002013 (A0A840FI81)
  L-aspartate + ATP = 4-phospho-L-aspartate + ADP [RHEA:23776]
Step 2 of 4: aspartate-semialdehyde dehydrogenase (EC 1.2.1.11). Genes: asd (EAH82_15700, A0A502DK28), asd (GGD71_000877, A0A840FLL8)
  L-aspartate 4-semialdehyde + phosphate + NADP(+) = 4-phospho-L-aspartate + NADPH + H(+) [RHEA:24284]
Step 3 of 4: 4-hydroxy-tetrahydrodipicolinate synthase (EC 4.3.3.7). Genes: dapA (GGD71_005079, A0A433MHP4), dapA (EAH82_11890, A0A502DQ18), dapA (EAH82_12095, A0A502DQ20), dapA (GGD71_005131, A0A840G664)
  L-aspartate 4-semialdehyde + pyruvate = (2S,4S)-4-hydroxy-2,3,4,5-tetrahydrodipicolinate + H2O + H(+) [RHEA:34171]
Step 4 of 4: 4-hydroxy-tetrahydrodipicolinate reductase (EC 1.17.1.8). Genes: dapB (EAH82_18640, A0A502DE71), dapB (GGD71_003884, A0A840FQF4)
  (S)-2,3,4,5-tetrahydrodipicolinate + NADP(+) + H2O = (2S,4S)-4-hydroxy-2,3,4,5-tetrahydrodipicolinate + NADPH + H(+) [RHEA:35331]
  (S)-2,3,4,5-tetrahydrodipicolinate + NAD(+) + H2O = (2S,4S)-4-hydroxy-2,3,4,5-tetrahydrodipicolinate + NADH + H(+) [RHEA:35323]

Sub-pathway: LL-2,6-diaminopimelate from (S)-tetrahydrodipicolinate (succinylase route)
Step 1 of 3: 2,3,4,5-tetrahydropyridine-2,6-dicarboxylate N-succinyltransferase (EC 2.3.1.117). Genes: dapD (EAH82_03765, A0A502E1K1), dapD (GGD71_002594, A0A840FN68)
  (S)-2,3,4,5-tetrahydrodipicolinate + succinyl-CoA + H2O = (S)-2-succinylamino-6-oxoheptanedioate + CoA [RHEA:17325]
Step 3 of 3: succinyl-diaminopimelate desuccinylase (EC 3.5.1.18). Genes: EAH82_19975 (A0A502DG27), dapE (EAH82_03775, A0A502E113), dapE (GGD71_002596, A0A840FGZ8), GGD71_005374 (A0A840G6V3)
  N-succinyl-(2S,6S)-2,6-diaminopimelate + H2O = (2S,6S)-2,6-diaminopimelate + succinate [RHEA:22608]

Sub-pathway: DL-2,6-diaminopimelate from LL-2,6-diaminopimelate
Step 1 of 1: diaminopimelate epimerase (EC 5.1.1.7). Genes: dapF (EAH82_07715, A0A502DUG4), dapF (GGD71_000237, A0A840FJU8)
  (2S,6S)-2,6-diaminopimelate = meso-2,6-diaminopimelate [RHEA:15393]

Sub-pathway: L-lysine from DL-2,6-diaminopimelate
Step 1 of 1: diaminopimelate decarboxylase (EC 4.1.1.20). Genes: lysA (EAH82_06725, A0A502DSX2), lysA (GGD71_000508, A0A840FQZ7)
  meso-2,6-diaminopimelate + H(+) = L-lysine + CO2 [RHEA:15101]

Pathway: L-lysine biosynthesis via DAP pathway (amino-acid biosynthesis) in Variovorax guangxiensis.
